UDP-N-acetyl-alpha-D-glucosamine biosynthesis in Methanobrevibacter millerae

Class: Nucleotide-sugar biosynthesis. Proteins placed by automatic annotation (unreviewed entries).

Sub-pathway: UDP-N-acetyl-alpha-D-glucosamine from N-acetyl-alpha-D-glucosamine 1-phosphate
Step 1 of 1: UDP-N-acetylglucosamine diphosphorylase (EC 2.7.7.23); glucosamine-1-phosphate N-acetyltransferase (EC 2.3.1.157). Genes: glmU (sm9_0316, A0A0U3DJG9), SAMN02910315_02290 (A0A1G5XIK7)
  N-acetyl-alpha-D-glucosamine 1-phosphate + UTP + H(+) = UDP-N-acetyl-alpha-D-glucosamine + diphosphate [RHEA:13509]
  alpha-D-glucosamine 1-phosphate + acetyl-CoA = N-acetyl-alpha-D-glucosamine 1-phosphate + CoA + H(+) [RHEA:13725]
